Isopentenyl diphosphate biosynthesis via mevalonate pathway in Trichophyton verrucosum HKI 0517

Class: Isoprenoid biosynthesis. Proteins placed by automatic annotation (unreviewed entries).

Sub-pathway: isopentenyl diphosphate from (R)-mevalonate
Step 1 of 3: mevalonate kinase (EC 2.7.1.36). Genes: TRV_02858 (D4D6Y0)
  (R)-mevalonate + ATP = (R)-5-phosphomevalonate + ADP + H(+) [RHEA:17065]
Step 2 of 3: phosphomevalonate kinase (EC 2.7.4.2). Genes: TRV_05123 (D4DDB5)
  (R)-5-phosphomevalonate + ATP = (R)-5-diphosphomevalonate + ADP [RHEA:16341]
Step 3 of 3: diphosphomevalonate decarboxylase (EC 4.1.1.33). Genes: TRV_03551 (D4D8W3)
  (R)-5-diphosphomevalonate + ATP = isopentenyl diphosphate + ADP + CO2 + phosphate [RHEA:23732]
